# Carbohydrate metabolism > starch metabolism > biosynthesis > plastidial phosphoglucose isomerase

Organism: Carica papaya
Source: MapMan bin assignment (PLAZA 5.0)

Genes assigned to this bin (1):
- Cpa.g.sc309.3

Identifier: 3.2.2.1
Parent bin: Carbohydrate metabolism > starch metabolism > biosynthesis
